Organism: Citrus clementina
Source: MapMan bin assignment (PLAZA 5.0)

Genes assigned to this bin (2):
- LOC18043452 (endoglucanase 5)
- LOC18048123 (endoglucanase 6)

MapMan bin: Cell wall organisation > cellulose > cellulose modification > class-C endo-1,4-beta-glucanase
Identifier: 21.1.3.2
Parent bin: Cell wall organisation > cellulose > cellulose modification
